L-valine degradation in Phenylobacterium kunshanense

Class: Amino-acid degradation. Proteins placed by automatic annotation (unreviewed entries).

Member: 3-hydroxyisobutyrate dehydrogenase (EC 1.1.1.31). Genes: mmsB (DJ019_01275, A0A328BQA3)
  3-hydroxy-2-methylpropanoate + NAD(+) = 2-methyl-3-oxopropanoate + NADH + H(+) [RHEA:17681]
